Organism: Mus musculus (translated from human by orthology)

Regulation collected from pathway and interaction resources:
- Myc (Myc proto-oncogene protein) activates [this gene product] [SPIKE; PMID 17093053]
- Foxp3 (Forkhead box protein P3) regulates transcription of [this gene product] [HTRIdb; PMID 20554955]
- Binding partners, no direction known: Hscb [HINT, IntAct; PMID 24606901, 28380382]; Uqcrfs1 [BioGRID, HINT, IntAct; PMID 23168492, 27499296, 28380382, 33961781]

Target: Lyrm7
Identifier: Q9DA03
Protein name: Complex III assembly factor LYRM7